Biotin biosynthesis in Shewanella oneidensis MR-1

Genome GCF_000146165.2 (Gammaproteobacteria); 6 of 8 orthologous groups present.

- UbiE, Ubiquinone/menaquinone biosynthesis C-methylase UbiE/MenG (COG2226): SO_RS09185 (WP_011072078.1, 204 aa), SO_RS11165 (WP_011072410.1, 243 aa), SO_RS11800 (WP_011072515.1, 244 aa), SO_RS12630 (WP_011072677.1, 275 aa), SO_RS12915 (WP_011072721.1, 271 aa), SO_RS18890 (WP_011073779.1, 261 aa), SO_RS19440 (WP_011073882.1, 251 aa)
- BioF, 7-keto-8-aminopelargonate synthetase (COG0156; EC 2.3.1.47): SO_RS12635 (WP_011072678.1, 401 aa), SO_RS21725 (WP_011074265.1, 397 aa)
- BioA, Adenosylmethionine-8-amino-7-oxononanoate aminotransferase (COG0161; EC 2.6.1.62): SO_RS12645 (WP_011072680.1, 461 aa), SO_RS16345 (WP_011073338.1, 446 aa)
- BioD, Dethiobiotin synthetase (COG0132; EC 6.3.3.3): SO_RS12625 (WP_011072676.1, 231 aa)
- BioB, Biotin synthase (COG0502; EC 2.8.1.6): SO_RS12640 (WP_011072679.1, 350 aa), SO_RS18270 (WP_011073670.1, 359 aa)
- BirA2, Biotin-protein ligase (COG0340; EC 6.3.4.15): SO_RS01000 (WP_011070602.1, 319 aa)
Not found in this genome: CypX (COG2124), BioW (COG1424)
